Organism: Epilithonimonas hungarica. Proteins placed by automatic annotation (unreviewed entries).

Sub-pathway: FMN from riboflavin (ATP route)
Step 1 of 1: riboflavin kinase (EC 2.7.1.26); FAD synthase (EC 2.7.7.2). Genes: SAMN05421825_2639 (A0A1G7RDJ4)
  riboflavin + ATP = FMN + ADP + H(+) [RHEA:14357]
  FMN + ATP + H(+) = FAD + diphosphate [RHEA:17237]

Pathway: FMN biosynthesis (cofactor biosynthesis) in Epilithonimonas hungarica.
